Organism: Pseudooceanicola atlanticus. Proteins placed by automatic annotation (unreviewed entries).

Sub-pathway: protein N(6)-(lipoyl)lysine from octanoyl-[acyl-carrier-protein]
Step 1 of 2: lipoyl(octanoyl) transferase (EC 2.3.1.181). Genes: lipB (ATO9_11050, A0A0A0EFL0)
  octanoyl-[ACP] + L-lysyl-[protein] = N(6)-octanoyl-L-lysyl-[protein] + holo-[ACP] + H(+) [RHEA:17665]
Step 2 of 2: lipoyl synthase (EC 2.8.1.8). Genes: lipA (ATO9_18515, A0A0A0EDZ0)
  [[Fe-S] cluster scaffold protein carrying a second [4Fe-4S](2+) cluster] + N(6)-octanoyl-L-lysyl-[protein] + 2 oxidized [2Fe-2S]-[ferredoxin] + 2 S-adenosyl-L-methionine + 4 H(+) = [[Fe-S] cluster scaffold protein] + N(6)-[(R)-dihydrolipoyl]-L-lysyl-[protein] + 4 Fe(3+) + 2 hydrogen sulfide + 2 5'-deoxyadenosine + 2 L-methionine + 2 reduced [2Fe-2S]-[ferredoxin] [RHEA:16585]

Pathway: protein lipoylation via endogenous pathway (protein modification) in Pseudooceanicola atlanticus.
